# Peptidoglycan biosynthesis - Stutzerimonas zhaodongensis
KEGG pathway pzd00550
Organism: Stutzerimonas zhaodongensis (Prokaryotes > Bacteria > other Gammaproteobacteria > Stutzerimonas)
Genes are placed on KEGG's reference pathway by orthology. The organism may not use every step.
Class: Metabolism > Glycan biosynthesis and metabolism

Reactions:
* UDP-N-acetyl-alpha-D-glucosamine => UDP-N-acetyl-3-(1-carboxyvinyl)-D-glucosamine. Phosphoenolpyruvate + UDP-N-acetyl-alpha-D-glucosamine <=> UDP-N-acetyl-3-(1-carboxyvinyl)-D-glucosamine + Orthophosphate (R00660, EC 2.5.1.7). Catalysed by UDP-N-acetylglucosamine 1-carboxyvinyltransferase: murA (KQ248_09705).
* UDP-N-acetyl-3-(1-carboxyvinyl)-D-glucosamine => UDP-N-acetylmuramate. UDP-N-acetylmuramate + NAD+ <=> UDP-N-acetyl-3-(1-carboxyvinyl)-D-glucosamine + NADH + H+ (R03191, EC 1.3.1.98). Catalysed by UDP-N-acetylmuramate dehydrogenase: murB (KQ248_19270).
* UDP-N-acetylmuramate => UDP-N-acetylmuramoyl-L-alanine. ATP + UDP-N-acetylmuramate + L-Alanine <=> ADP + Orthophosphate + UDP-N-acetylmuramoyl-L-alanine (R03193, EC 6.3.2.8). Catalysed by UDP-N-acetylmuramate--alanine ligase: murC (KQ248_09910).
* UDP-N-acetylmuramoyl-L-alanine => UDP-N-acetylmuramoyl-L-alanyl-D-glutamate. ATP + UDP-N-acetylmuramoyl-L-alanine + D-Glutamate <=> ADP + Orthophosphate + UDP-N-acetylmuramoyl-L-alanyl-D-glutamate (R02783, EC 6.3.2.9). Catalysed by UDP-N-acetylmuramoylalanine--D-glutamate ligase: murD (KQ248_09895).
* UDP-N-acetylmuramoyl-L-alanyl-gamma-D-glutamyl-L-lysine + D-Alanyl-D-alanine => UDPMurNAc(oyl-L-Ala-D-gamma-Glu-L-Lys-D-Ala-D-Ala). ATP + UDP-N-acetylmuramoyl-L-alanyl-gamma-D-glutamyl-L-lysine + D-Alanyl-D-alanine <=> ADP + Orthophosphate + UDPMurNAc(oyl-L-Ala-D-gamma-Glu-L-Lys-D-Ala-D-Ala) (R04573, EC 6.3.2.10). Catalysed by UDP-N-acetylmuramoyl-tripeptide--D-alanyl-D-alanine ligase: KQ248_09885.
* UDPMurNAc(oyl-L-Ala-D-gamma-Glu-L-Lys-D-Ala-D-Ala) + di-trans,poly-cis-Undecaprenyl phosphate => MurAc(oyl-L-Ala-D-gamma-Glu-L-Lys-D-Ala-D-Ala)-diphospho-undecaprenol. UDPMurNAc(oyl-L-Ala-D-gamma-Glu-L-Lys-D-Ala-D-Ala) + di-trans,poly-cis-Undecaprenyl phosphate <=> UMP + MurAc(oyl-L-Ala-D-gamma-Glu-L-Lys-D-Ala-D-Ala)-diphospho-undecaprenol (R05629, EC 2.7.8.13). Catalysed by phospho-N-acetylmuramoyl-pentapeptide-transferase: mraY (KQ248_09890).
* MurAc(oyl-L-Ala-D-gamma-Glu-L-Lys-D-Ala-D-Ala)-diphospho-undecaprenol => Undecaprenyl-diphospho-N-acetylmuramoyl-(N-acetylglucosamine)-L-alanyl-gamma-D-glutamyl-L-lysyl-D-alanyl-D-alanine. MurAc(oyl-L-Ala-D-gamma-Glu-L-Lys-D-Ala-D-Ala)-diphospho-undecaprenol + UDP-N-acetyl-alpha-D-glucosamine <=> Undecaprenyl-diphospho-N-acetylmuramoyl-(N-acetylglucosamine)-L-alanyl-gamma-D-glutamyl-L-lysyl-D-alanyl-D-alanine + UDP (R05662, EC 2.4.1.227). Catalysed by UDP-N-acetylglucosamine--N-acetylmuramyl-(pentapeptide) pyrophosphoryl-undecaprenol N-acetylglucosamine transferase: murG (KQ248_09905).
* UDP-N-acetylmuramoyl-L-alanyl-D-glutamate => UDP-N-acetylmuramoyl-L-alanyl-gamma-D-glutamyl-meso-2,6-diaminopimelate. ATP + UDP-N-acetylmuramoyl-L-alanyl-D-glutamate + meso-2,6-Diaminoheptanedioate <=> ADP + Orthophosphate + UDP-N-acetylmuramoyl-L-alanyl-gamma-D-glutamyl-meso-2,6-diaminopimelate (R02788, EC 6.3.2.13). Catalysed by UDP-N-acetylmuramoyl-L-alanyl-D-glutamate--2,6-diaminopimelate ligase: KQ248_09880.
* UDP-N-acetylmuramoyl-L-alanyl-gamma-D-glutamyl-meso-2,6-diaminopimelate + D-Alanyl-D-alanine => UDP-N-acetylmuramoyl-L-alanyl-D-glutamyl-6-carboxy-L-lysyl-D-alanyl-D-alanine. ATP + UDP-N-acetylmuramoyl-L-alanyl-gamma-D-glutamyl-meso-2,6-diaminopimelate + D-Alanyl-D-alanine <=> ADP + Orthophosphate + UDP-N-acetylmuramoyl-L-alanyl-D-glutamyl-6-carboxy-L-lysyl-D-alanyl-D-alanine (R04617, EC 6.3.2.10). Catalysed by UDP-N-acetylmuramoyl-tripeptide--D-alanyl-D-alanine ligase: KQ248_09885.
* UDP-N-acetylmuramoyl-L-alanyl-D-glutamyl-6-carboxy-L-lysyl-D-alanyl-D-alanine + di-trans,poly-cis-Undecaprenyl phosphate => Undecaprenyl-diphospho-N-acetylmuramoyl-L-alanyl-D-glutamyl-meso-2,6-diaminopimeloyl-D-alanyl-D-alanine. UDP-N-acetylmuramoyl-L-alanyl-D-glutamyl-6-carboxy-L-lysyl-D-alanyl-D-alanine + di-trans,poly-cis-Undecaprenyl phosphate <=> UMP + Undecaprenyl-diphospho-N-acetylmuramoyl-L-alanyl-D-glutamyl-meso-2,6-diaminopimeloyl-D-alanyl-D-alanine (R05630, EC 2.7.8.13). Catalysed by phospho-N-acetylmuramoyl-pentapeptide-transferase: mraY.
* Undecaprenyl-diphospho-N-acetylmuramoyl-L-alanyl-D-glutamyl-meso-2,6-diaminopimeloyl-D-alanyl-D-alanine => Undecaprenyl-diphospho-N-acetylmuramoyl-(N-acetylglucosamine)-L-alanyl-D-glutamyl-meso-2,6-diaminopimeloyl-D-alanyl-D-alanine. Undecaprenyl-diphospho-N-acetylmuramoyl-L-alanyl-D-glutamyl-meso-2,6-diaminopimeloyl-D-alanyl-D-alanine + UDP-N-acetyl-alpha-D-glucosamine <=> Undecaprenyl-diphospho-N-acetylmuramoyl-(N-acetylglucosamine)-L-alanyl-D-glutamyl-meso-2,6-diaminopimeloyl-D-alanyl-D-alanine + UDP (R05032, EC 2.4.1.227). Catalysed by UDP-N-acetylglucosamine--N-acetylmuramyl-(pentapeptide) pyrophosphoryl-undecaprenol N-acetylglucosamine transferase: murG.
* UDP-N-acetyl-3-(1-carboxyvinyl)-D-glucosamine => UDP-N-acetylmuramate. UDP-N-acetylmuramate + NADP+ <=> UDP-N-acetyl-3-(1-carboxyvinyl)-D-glucosamine + NADPH + H+ (R03192, EC 1.3.1.98). Catalysed by UDP-N-acetylmuramate dehydrogenase: murB.
* D-Alanine <=> D-Alanyl-D-alanine. ATP + 2 D-Alanine <=> ADP + Orthophosphate + D-Alanyl-D-alanine (R01150, EC 6.3.2.4). Catalysed by D-alanine-D-alanine ligase: KQ248_09915.
* trans,trans-Farnesyl diphosphate => di-trans,poly-cis-Undecaprenyl diphosphate. trans,trans-Farnesyl diphosphate + 8 Isopentenyl diphosphate <=> di-trans,poly-cis-Undecaprenyl diphosphate + 8 Diphosphate (R06447, EC 2.5.1.31). Catalysed by undecaprenyl diphosphate synthase: uppS (KQ248_19780).
* di-trans,poly-cis-Undecaprenyl diphosphate => di-trans,poly-cis-Undecaprenyl phosphate. di-trans,poly-cis-Undecaprenyl diphosphate + H2O <=> di-trans,poly-cis-Undecaprenyl phosphate + Orthophosphate (R05627, EC 3.6.1.27). Catalysed by undecaprenyl-diphosphatase: KQ248_11145, KQ248_16230.

Other genes on the map:
* mtgA (KQ248_06445): monofunctional biosynthetic peptidoglycan transglycosylase [K03814; EC 2.4.99.28]
* KQ248_01425: penicillin-binding protein 1A [K05366; EC 2.4.99.28, 3.4.16.4]
* mrcB (KQ248_10070): penicillin-binding protein 1B [K05365; EC 2.4.99.28, 3.4.16.4]
* ftsW (KQ248_09900): putative lipid II flippase FtsW [K03588; EC 2.4.99.28]
* rodA (KQ248_07710): rod shape-determining protein RodA [K05837; EC 2.4.99.28]
* mrdA (KQ248_07705): penicillin-binding protein 2 [K05515; EC 3.4.16.4]
* KQ248_09875: penicillin-binding protein 2 [K03587; EC 3.4.16.4]
* KQ248_07725: D-alanyl-D-alanine carboxypeptidase [K07258; EC 3.4.16.4]
* dacB (KQ248_13500): D-alanyl-D-alanine carboxypeptidase/D-alanyl-D-alanine-endopeptidase [K07259; EC 3.4.16.4, 3.4.21.-]
